Cell division > cell cycle organisation > chromatin condensation > condensin I/II complex > condensin-II-specific components > component CAP-G2
Arabidopsis thaliana, MapMan bin assignment (MapMan store resource 532)

Identifier: 13.2.2.1.4.2
Parent bin: Cell division > cell cycle organisation > chromatin condensation > condensin I/II complex > condensin-II-specific components

Genes assigned to this bin (1):
- HEB1 (ARM repeat superfamily protein)
